Organism: Tripterygium wilfordii
Source: MapMan bin assignment (PLAZA 5.0)

Coat protein II (COPII) coatomer machinery (29):
TWI75G0136, TWI53G1932, TWI60G1207, TWI18G0938, TWI09G0415, TWI79G1712, TWI09G1260, TWI09G1049, TWI09G1422, TWI75G1112, TWI73G0784, TWI60G0116, TWI34G0541, TWI81G0647, TWI26G0003, TWI31G0575, TWI73G0465, TWI53G1659, TWI36G0928, TWI73G0414, TWI59G1252, TWI53G0392, TWI73G0210, TWI59G0973, TWI75G1486,
TWI74G0021, TWI75G0558, TWI14G1002, TWI36G1652

Protein cargo receptor activities (18):
TWI34G1107, TWI23G1285, TWI60G1561, TWI14G0653, TWI59G1059, TWI79G1414, TWI36G0138, TWI34G0619, TWI31G0061, TWI38G1580, TWI73G0209, TWI39G1197, TWI60G0234, TWI12G1368, TWI09G0264, TWI59G0626, TWI81G0009, TWI36G0303

Tethering (12):
TWI56G0886, TWI34G1141, TWI74G0996, TWI23G0534, TWI38G1856, TWI53G0737, TWI32G0637, TWI12G0951, TWI38G1569, TWI31G0401, TWI39G0061, TWI75G0475

MapMan bin: Vesicle trafficking > ER export trafficking
Identifier: 22.1
Parent bin: Vesicle trafficking
Child terms with annotated genes: Vesicle trafficking > ER export trafficking > Coat protein II (COPII) coatomer machinery (29); Vesicle trafficking > ER export trafficking > protein cargo receptor activities (18); Vesicle trafficking > ER export trafficking > vesicle tethering (12)
